D-erythroascorbate biosynthesis in Zopfia rhizophila CBS 207.26

Class: Cofactor biosynthesis. Proteins placed by automatic annotation (unreviewed entries).

Sub-pathway: dehydro-D-arabinono-1,4-lactone from D-arabinose
Step 2 of 2: D-arabinono-1,4-lactone oxidase (EC 1.1.3.37). Genes: K469DRAFT_706175 (A0A6A6EV89)
  D-arabinono-1,4-lactone + O2 = dehydro-D-arabinono-1,4-lactone + H2O2 + H(+) [RHEA:23756]
